Organism: Trifolium pratense
Source: MapMan bin assignment (PLAZA 5.0)

Component (1):
TPR.G12707

E2 component Ubc32 (1):
TPR.G16843

E2 component Ubc33/34 (1):
TPR.G29473

MapMan bin: Protein homeostasis > ubiquitin-proteasome system > N-degron pathways > Ac/N-degron pathway > Doa10 E3 ubiquitin ligase complex
Identifier: 19.2.1.1.1
Parent bin: Protein homeostasis > ubiquitin-proteasome system > N-degron pathways > Ac/N-degron pathway
Child terms with annotated genes: Protein homeostasis > ubiquitin-proteasome system > N-degron pathways > Ac/N-degron pathway > Doa10 E3 ubiquitin ligase complex > E3 ubiquitin ligase component Doa10 (1); Protein homeostasis > ubiquitin-proteasome system > N-degron pathways > Ac/N-degron pathway > Doa10 E3 ubiquitin ligase complex > E2 ubiquitin-conjugating component Ubc32 (1); Protein homeostasis > ubiquitin-proteasome system > N-degron pathways > Ac/N-degron pathway > Doa10 E3 ubiquitin ligase complex > E2 ubiquitin-conjugating component Ubc33/34 (1)
